A KEGG organism pathway
Organism: Mycolicibacterium fortuitum (Prokaryotes > Bacteria > Actinomycetota > Mycolicibacterium)
Derived from the reference map by orthology, which does not show that the pathway is active here.

## Genes
* XA26_09680: D-alanyl-D-alanine dipeptidase [K08641; EC 3.4.13.22]
* XA26_23740: D-alanine--D-alanine ligase [K01921; EC 6.3.2.4]
* XA26_15950: Alanine racemase [K01775; EC 5.1.1.1]
* XA26_36800: UDP-N-acetylmuramoylalanyl-D-glutamyl-2,6-diaminopimelate--D-alanyl-D-alanine ligase [K01929; EC 6.3.2.10]
* XA26_36790: Phospho-N-acetylmuramoyl-pentapeptide-transferase [K01000; EC 2.7.8.13]
* XA26_36760: UDP-N-acetylglucosamine--N-acetylmuramyl-(pentapeptide) pyrophosphoryl-undecaprenol N-acetylglucosamine transferase [K02563; EC 2.4.1.227]
* XA26_19150: D-alanyl-D-alanine carboxypeptidase family [K07260; EC 3.4.17.14]

The pathway described above: Vancomycin resistance - Mycolicibacterium fortuitum
KEGG pathway mft01502
Class: Human Diseases > Drug resistance: antimicrobial

Vancomycin (VCM) is a glycopeptide antibiotic agent that inhibits the synthesis of peptidolgycan in the production of bacterial cell walls. It is active in most Gram-positive bacteria and acts by binding to the D-Ala-D-Ala C-terminus of pentapeptide, thus blocking the addition of subunits to the peptidoglycan backbone. The resistance to VCM was first described among enterococci in the late 1980s in Europe. Subsequently, vancomycin-resistant enteococci (VRE) have been observed in many countries. The genes encoding resistance are carried on plasmids that can tranfer themselves from cell to cell and on tranponsons that can jump from plamids to the chromosome. Up to now, at least six resistance operon types are characterized, namely VanA, VanB, VanC, VanD, VanE and VanG. The VanA and VanB operons are detected on plasmids or in the chromosome, whereas the rest are found in the chromosome. In addition, Streptomyces, which is non-pathogenic, non-glycopeptide-producing actinomycete, also shows high-level resistance to VCM. In Streptomyces, novel genes (vanK and vanJ) are characterized with no counterparts found in the resistance clusters of pathogenic bacteria. The expression of vancomycin resistance pathway is induced by the VanS-VanR two component system, and D-Ala-D-Lac or D-Ala-D-Ser dipsipeptides are formed in place of D-Ala-D-Ala dipeptide. Thus, VCM cannot bind to pentadepsipeptide[D-Lac] or pentadepsipeptide[D-Ser]. The D-Ala-D-Lac variation shows high levels of resistance to VCM, especially in VanA type, wheras the D-Ala-D-Ser variation shows low levels of resistance. The modified pepidoglycan can interact with cross-linking enzymes (PBPs), thus cell wall is successfully formed.
